# Mitophagy - animal - Syngnathoides biaculeatus (alligator pipefish)
KEGG pathway sbia04137
Organism: Syngnathoides biaculeatus (alligator pipefish) (Eukaryotes > Animals > Fishes > other Teleostei)
Genes are placed on KEGG's reference pathway by orthology. The organism may not use every step.
Class: Cellular Processes > Transport and catabolism

[Interactions and regulation (reference wiring, genes placed by orthology)]
* 133498059 [AMFR] activates the complex of uba52/rps27a/133491537 [UBB_C] + mfn1b group (mfn1b, mfn2, rhot1b, rhot2, fkbp16, fkbp8, tomm70, 133514286 [RHOT1]) by ubiquitination.
* smurf2/smurf1/133506074 [SMURF] activates the complex of uba52/rps27a/133491537 [UBB_C] + mfn1b group by ubiquitination.
* traf2b/133490789 [TRAF2]/133499037 [TRAF2] activates the complex of uba52/rps27a/133491537 [UBB_C] + mfn1b group by ubiquitination.
* ambra1b activates huwe1.
* huwe1 activates the complex of uba52/rps27a/133491537 [UBB_C] + mfn1b group by ubiquitination.
* The complex of tomm40l/tomm40/si:dkey-71l1.1 + tomm70 + tomm20b + tomm7 activates siah1, arih1 and becn1.
* arih1 activates the complex of uba52/rps27a/133491537 [UBB_C] + mfn1b group by ubiquitination.
* siah1 activates the complex of uba52/rps27a/133491537 [UBB_C] + mfn1b group by ubiquitination.
* mul3/mul1 activates the complex of uba52/rps27a/133491537 [UBB_C] + mfn1b group by ubiquitination.
* tbk1 activates sqstm1, calcoco2 and optn by phosphorylation.
* calcoco2 binds gabarapl2 group (gabarapl2, map1lc3b, map1lc3c, map1lc3a, map1lc3cl, 133494662 [GABARAP], zgc:92606).
* sqstm1 binds gabarapl2 group.
* optn binds gabarapl2 group.
* bcl2l1 inhibits pgam5.
* pgam5 inhibits fundc1/133491682 [FUNDC1] by dephosphorylation.
* fundc1/133491682 [FUNDC1] binds gabarapl2 group.
* 133493482 [USP15] inhibits mfn1b group.
* mfn1b group binds tax1bp1a/tax1bp1b, sqstm1, calcoco2, optn and nbr1a/nbr1b.
* tax1bp1a/tax1bp1b binds gabarapl2 group.
* nbr1a/nbr1b binds gabarapl2 group.
* usp30 inhibits mfn1b group.
* mfn2 binds opa1.
* csnk2a2b/csnk2b/133500471 [CSNK2A] inhibits fundc1/133491682 [FUNDC1] by phosphorylation.
* src/133507609 [SRC] inhibits fundc1/133491682 [FUNDC1] by phosphorylation.
* ulk1b/ulk1a activates fundc1/133491682 [FUNDC1], bnip4/zgc:73226 and bnip3la/133490737 [BNIP3L] by phosphorylation.
* bnip3la/133490737 [BNIP3L] binds gabarapl2 group.
* bnip4/zgc:73226 binds gabarapl2 group.
* eif2ak3 activates eif2s1b by phosphorylation.
* eif2s1b activates atf4a/atf4b.
* kras group (kras, rras2, rras, 133501841 [HRAS], zgc:55558, 133511854 [MRAS]) indirectly activates epas1a/hif1al/hif1aa.
* epas1a/hif1al/hif1aa induces expression of bnip4/zgc:73226 and bnip3la/133490737 [BNIP3L].
* mapk10 group (mapk10, mapk8b, mapk9, mapk8a) activates june/jun/133510484 [JUN] by phosphorylation.
* e2f1 induces expression of bnip4/zgc:73226.
* rela represses expression of bnip4/zgc:73226.
* 133501661 [BCL2L13] binds gabarapl2 group.
* fkbp16/fkbp8 binds gabarapl2 group.
* mul3/mul1 binds gabarapl2 group.
* samm50 binds gabarapl2 group.
* phb2b binds gabarapl2 group.
* nlrx1 binds gabarapl2 group.
* mtx3/mtx2/133513179 [MTX] binds gabarapl2 group.
* sp1 induces expression of bnip3la/133490737 [BNIP3L].
* tp53 induces expression of bnip3la/133490737 [BNIP3L].
* rabgef1/rabgef1l/133499211 [RABGEF1] activates rab5b group (rab5b, rab5c, 133500567 [RAB5A], 133501741 [RAB5A], 133495902 [RAB5C]).
* The complex of mon1a/mon1bb + ccz1 activates 133507081 [RAB7A]/133507950 [RAB7A].
* fis1 activates tbc1d15/tbc1d17/si:dkey-238d18.4.
* tbc1d15/tbc1d17/si:dkey-238d18.4 activates 133507081 [RAB7A]/133507950 [RAB7A].

[Genes]
* 133501841: GTPase HRas [K02833]
* uba52 (133503060): ubiquitin-large subunit ribosomal protein L40e [K02927]
* rps27a (133509477): ubiquitin-40S ribosomal protein S27a [K02977]
* 133500471: casein kinase II subunit alpha [K03097; EC 2.7.11.1]
* csnk2a2b (133502028): casein kinase II subunit alpha [K03097; EC 2.7.11.1]
* csnk2b (133500019): casein kinase II subunit beta [K03115]
* 133490789: TNF receptor-associated factor 2-like [K03173; EC 2.3.2.27]
* 133499037: TNF receptor-associated factor 2-like isoform X1 [K03173; EC 2.3.2.27]
* traf2b (133515266): TNF receptor-associated factor 2 [K03173; EC 2.3.2.27]
* eif2s1b (133496342): eukaryotic translation initiation factor 2 subunit 1b [K03237]
* atf4a (133505758): cyclic AMP-dependent transcription factor ATF-4 [K04374]
* atf4b (133515141): cyclic AMP-dependent transcription factor ATF-4 [K04374]
* mapk10 (133490954): mitogen-activated protein kinase 8/9/10 (c-Jun N-terminal kinase) [K04440; EC 2.7.11.24]
* mapk8b (133495411): mitogen-activated protein kinase 8/9/10 (c-Jun N-terminal kinase) [K04440; EC 2.7.11.24]
* mapk9 (133508695): mitogen-activated protein kinase 8/9/10 (c-Jun N-terminal kinase) [K04440; EC 2.7.11.24]
* mapk8a (133509729): mitogen-activated protein kinase 8/9/10 (c-Jun N-terminal kinase) [K04440; EC 2.7.11.24]
* june (133491200): transcription factor AP-1 [K04448]
* jun (133503311): transcription factor AP-1 [K04448]
* 133510484: transcription factor AP-1 [K04448]
* tp53 (133494790): tumor protein p53 [K04451]
* siah1 (133501756): E3 ubiquitin-protein ligase SIAH1 [K04506; EC 2.3.2.27]
* bcl2l1 (133511226): bcl-2-like protein 1 [K04570]
* 133506074: E3 ubiquitin-protein ligase SMURF2-like isoform X1 [K04678; EC 2.3.2.26]
* smurf2 (133514667): E3 ubiquitin-protein ligase SMURF2 [K04678; EC 2.3.2.26]
* smurf1 (133514737): E3 ubiquitin-protein ligase SMURF1 isoform X1 [K04678; EC 2.3.2.26]
* sp1 (133507592): transcription factor Sp1 [K04684]
* rela (133494899): transcription factor p65 [K04735]
* tbk1 (133493240): serine/threonine-protein kinase TBK1 isoform X1 [K05410; EC 2.7.11.10]
* 133507609: proto-oncogene tyrosine-protein kinase Src-like isoform X1 [K05704; EC 2.7.10.2]
* src (133510796): proto-oncogene tyrosine-protein kinase Src isoform X1 [K05704; EC 2.7.10.2]
* mfn2 (133511798): mitofusin-2 [K06030; EC 3.6.5.-]
* samm50 (133501847): sorting and assembly machinery component 50 homolog A isoform X1 [K07277]
* kras (133501700): GTPase KRas isoform X1 [K07827]
* zgc:55558 (133514701): GTPase KRas [K07827]
* rras2 (133497680): ras-related protein R-Ras2 [K07830]
* rras (133514416): ras-related protein R-Ras [K07830]
* 133511854: Ras-related protein M-Ras [K07831]
* rhot1b (133505724): mitochondrial Rho GTPase 1 [K07870; EC 3.6.5.-]
* 133514286: mitochondrial Rho GTPase 1 [K07870; EC 3.6.5.-]
* rhot2 (133495329): mitochondrial Rho GTPase 2 [K07871; EC 3.6.5.-]
* 133500567: ras-related protein Rab-5A [K07887]
* 133501741: ras-related protein Rab-5A-like [K07887]
* rab5b (133512729): ras-related protein Rab-5B [K07888]
* 133495902: ras-related protein Rab-5C-like [K07889]
* rab5c (133514091): ras-related protein Rab-5C [K07889]
* 133507081: ras-related protein rab7 [K07897; EC 3.6.5.2]
* 133507950: ras-related protein rab7-like [K07897; EC 3.6.5.2]
* epas1a (133495402): hypoxia-inducible factor 1 alpha [K08268]
* hif1al (133504302): hypoxia-inducible factor 1 alpha [K08268]
* hif1aa (133512929): hypoxia-inducible factor 1 alpha [K08268]
* becn1 (133495616): beclin-1 isoform X1 [K08334]
* 133494662: gamma-aminobutyric acid receptor-associated protein [K08341]
* gabarapl2 (133498663): gamma-aminobutyric acid receptor-associated protein-like 2 isoform X1 [K08341]
* zgc:92606 (133500752): gamma-aminobutyric acid receptor-associated protein-like 1 [K08341]
* 133491537: polyubiquitin-B [K08770]
* eif2ak3 (133513721): eukaryotic translation initiation factor 2-alpha kinase 3 [K08860; EC 2.7.11.1]
* tfe3b (133507834): transcription factor E3 [K09105]
* foxo3b (133496264): forkhead box protein O3 [K09408]
* foxo3a (133513582): forkhead box protein O3 [K09408]
* mitfa (133508118): microphthalmia-associated transcription factor [K09455]
* mitfb (133513463): microphthalmia-associated transcription factor [K09455]
* fkbp16 (133501670): FKBP prolyl isomerase 16 [K09574; EC 5.2.1.8]
* fkbp8 (133503045): peptidyl-prolyl cis-trans isomerase FKBP8 [K09574; EC 5.2.1.8]
* map1lc3b (133501635): microtubule-associated proteins 1A/1B light chain 3B [K10435]
* map1lc3c (133506092): microtubule-associated proteins 1A/1B light chain 3C [K10435]
* map1lc3a (133508100): microtubule-associated proteins 1A/1B light chain 3A [K10435]
* map1lc3cl (133508620): microtubule-associated proteins 1A/1B light chain 3C isoform X1 [K10435]
* huwe1 (133505679): E3 ubiquitin-protein ligase HUWE1 [K10592; EC 2.3.2.26]
* 133498059: E3 ubiquitin-protein ligase AMFR [K10636; EC 2.3.2.36]
* tomm40l (133491535): mitochondrial import receptor subunit TOM40B [K11518]
* si:dkey-71l1.1 (133491743): mitochondrial import receptor subunit TOM40B [K11518]
* tomm40 (133501336): mitochondrial import receptor subunit TOM40 homolog [K11518]
* usp8 (133498126): ubiquitin carboxyl-terminal hydrolase 8 [K11839; EC 3.4.19.12]
* usp30 (133499902): ubiquitin carboxyl-terminal hydrolase 30 [K11851; EC 3.4.19.12]
* arih1 (133502122): ariadne-1 [K11968; EC 2.3.2.31]
* nlrx1 (133504889): NLR family member X1 [K12653]
* vcp (133499316): transitional endoplasmic reticulum ATPase [K13525]
* sqstm1 (133508436): sequestosome-1 isoform X1 [K14381]
* zgc:73226 (133491217): BCL2/adenovirus E1B 19 kDa protein-interacting protein 3 [K15464]
* bnip4 (133509701): BCL2 interacting protein 4 [K15464]
* 133490737: BCL2/adenovirus E1B 19 kDa protein-interacting protein 3-like isoform X1 [K15465]
* bnip3la (133499209): BCL2 interacting protein 3 like a [K15465]
* 133501661: Bcl-2-like protein 13 [K15485]
* tfeb (133507633): transcription factor EB [K15590]
* pgam5 (133499666): serine/threonine-protein phosphatase PGAM5 [K15637; EC 3.1.3.16]
* mul3 (133511152): E3 ubiquitin-protein ligase MUL1 [K15688; EC 2.3.2.27]
* mul1 (133512593): E3 ubiquitin-protein ligase MUL1 [K15688; EC 2.3.2.27]
* opa1 (133503710): optic atrophy protein 1 [K17079; EC 3.6.5.5]
* phb2b (133503929): prohibitin-2b isoform X1 [K17081]
* e2f1 (133490734): transcription factor E2F1 [K17454]
* tomm70 (133503990): mitochondrial import receptor subunit TOM70 [K17768]
* tomm20b (133506380): mitochondrial import receptor subunit TOM20 homolog B [K17770]
* tomm7 (133495388): mitochondrial import receptor subunit TOM7 homolog [K17771]
* mtx3 (133499141): metaxin [K17776]
* mtx2 (133509620): metaxin [K17776]
* 133513179: metaxin [K17776]
* atg9b (133510460): autophagy-related protein 9B isoform X1 [K17907]
* atg9a (133513593): autophagy-related protein 9A [K17907]
* fis1 (133494785): mitochondrial fission 1 protein [K17969]
* ambra1b (133512300): activating molecule in BECN1-regulated autophagy protein 1B [K17985]
* 133491682: FUN14 domain-containing protein 1-like isoform X1 [K17986]
* fundc1 (133502683): FUN14 domain-containing protein 1 [K17986]
* nbr1a (133495390): NBR1 autophagy cargo receptor a [K17987]
* nbr1b (133514032): next to BRCA1 gene 1 protein isoform X1 [K17987]
* tbc1d17 (133514038): TBC1 domain family member 17 isoform X1 [K19945]
* optn (133493406): optineurin isoform X1 [K19946]
* rabgef1 (133491925): rab5 GDP/GTP exchange factor [K20131]
* 133499211: rab5 GDP/GTP exchange factor-like [K20131]
* rabgef1l (133505103): RAB guanine nucleotide exchange factor (GEF) 1, like [K20131]
* si:dkey-238d18.4 (133500770): TBC1 domain family member 15 [K20168]
* tbc1d15 (133512357): TBC1 domain family member 15 isoform X1 [K20168]
* mon1a (133507589): vacuolar fusion protein MON1 homolog A [K20195]
* mon1bb (133507951): vacuolar fusion protein MON1 homolog B isoform X1 [K20195]
* 133493482: ubiquitin carboxyl-terminal hydrolase 15-like isoform X1 [K21343; EC 3.4.19.12]
* tax1bp1a (133497856): tax1-binding protein 1 homolog A isoform X1 [K21347]
* tax1bp1b (133501502): tax1-binding protein 1 homolog B isoform X1 [K21347]
* calcoco2 (133495880): calcium-binding and coiled-coil domain-containing protein 2 isoform X1 [K21348]
* mfn1b (133503917): mitofusin 1 [K21356; EC 3.6.5.-]
* ulk1b (133490848): serine/threonine-protein kinase ULK1 [K21357; EC 2.7.11.1]
* ulk1a (133499080): serine/threonine-protein kinase ULK1a isoform X1 [K21357; EC 2.7.11.1]
* ccz1 (133495505): vacuolar fusion protein CCZ1 homolog [K27045]
